Def8
Organism: Rattus norvegicus (translated from human by orthology)
Identifier: Q4V8I4
Protein name: Differentially expressed in FDCP 8 homolog

Regulation collected from pathway and interaction resources:
- Esr1 regulates transcription of Def8 [HTRIdb; PMID 18414489]